Terpenoid backbone biosynthesis in Catenibacterium mitsuokai ERR2221198
Subsystem of AGORA2 Catenibacterium mitsuokai ERR2221198, a genome-scale metabolic model of Catenibacterium mitsuokai ERR2221198, version 2.01. It holds 14 reactions and 8 genes.

- Glyceraldehyde 3-phosphate + H+ + Pyruvate -> CO2 + 1-deoxy-D-xylulose 5-phosphate in the cytosol. 1-deoxy-D-xylulose 5-phosphate synthase (EC 4.1.3.37), encoded by ERR2221198.contigs.RAST.CDS.214.
- 1-deoxy-D-xylulose 5-phosphate + H+ + NADPH <-> 2-C-methyl-D-erythritol 4-phosphate + NADP+ in the cytosol. 1-deoxy-D-xylulose reductoisomerase, reversible (EC 1.1.1.267), encoded by ERR2221198.contigs.RAST.CDS.2479.
- 2-C-methyl-D-erythritol 4-phosphate + CTP + H+ -> 4-(cytidine 5-diphospho)-2-C-methyl-D-erythritol + Diphosphate in the cytosol. 2-C-methyl-D-erythritol 4-phosphate cytidylyltransferase (EC 2.7.7.60), encoded by ERR2221198.contigs.RAST.CDS.140.
- 4-(cytidine 5-diphospho)-2-C-methyl-D-erythritol + ATP -> 2-phospho-4-(cytidine 5-diphospho)-2-C-methyl-D-erythritol + ADP + H+ in the cytosol. 4-(cytidine 5-diphospho)-2-C-methyl-D-erythritol kinase (EC 2.7.1.148), encoded by ERR2221198.contigs.RAST.CDS.2529.
- 2-phospho-4-(cytidine 5-diphospho)-2-C-methyl-D-erythritol -> 2-C-methyl-D-erythritol 2,4-cyclodiphosphate + CMP in the cytosol. 2-C-methyl-D-erythritol 2,4-cyclodiphosphate synthase (EC 4.6.1.12), encoded by ERR2221198.contigs.RAST.CDS.598.
- 2-C-methyl-D-erythritol 2,4-cyclodiphosphate + NADH -> 1-hydroxy-2-methyl-2-(E)-butenyl 4-diphosphate + H2O + NAD+ in the cytosol. 2C-methyl-D-erythritol 2,4 cyclodiphosphate dehydratase (EC 1.17.7.1), encoded by ERR2221198.contigs.RAST.CDS.1454.
- 1-hydroxy-2-methyl-2-(E)-butenyl 4-diphosphate + H+ + NADH -> Dimethylallyl diphosphate + H2O + NAD+ in the cytosol. 1-hydroxy-2-methyl-2-(E)-butenyl 4-diphosphate reductase (dmpp) (EC 1.17.1.2), encoded by ERR2221198.contigs.RAST.CDS.1458.
- 1-hydroxy-2-methyl-2-(E)-butenyl 4-diphosphate + H+ + NADPH <-> Dimethylallyl diphosphate + H2O + NADP+ in the cytosol. 4-hydroxy-3-methylbut-2-enyl diphosphate reductase (NADP), reversible (EC 1.17.1.2), encoded by ERR2221198.contigs.RAST.CDS.1458.
- 1-hydroxy-2-methyl-2-(E)-butenyl 4-diphosphate + H+ + NADH -> H2O + Isopentenyl diphosphate + NAD+ in the cytosol. 1-hydroxy-2-methyl-2-(E)-butenyl 4-diphosphate reductase (ipdp) (EC 1.17.1.2), encoded by ERR2221198.contigs.RAST.CDS.1458.
- 2-trans,6-trans,10-trans-geranylgeranyl diphosphate(3-) + Isopentenyl diphosphate -> all-trans-Pentaprenyl diphosphate + Diphosphate in the cytosol. geranylgeranyltranstransferase (EC 2.5.1.81), encoded by ERR2221198.contigs.RAST.CDS.1509.
- Isopentenyl diphosphate + all-trans-Pentaprenyl diphosphate -> all-trans-Hexaprenyl diphosphate + Diphosphate in the cytosol. trans-pentaprenyltranstransferase (EC 2.5.1.90), encoded by ERR2221198.contigs.RAST.CDS.1509.
- all-trans-Hexaprenyl diphosphate + Isopentenyl diphosphate -> all-trans-Heptaprenyl diphosphate + Diphosphate in the cytosol. trans-hexaprenyltranstransferase (EC 2.5.1.30), encoded by unknown gene and ERR2221198.contigs.RAST.CDS.1509.
- all-trans-Heptaprenyl diphosphate + Isopentenyl diphosphate -> all-trans-Octaprenyl diphosphate + Diphosphate in the cytosol. all-trans-Heptaprenyltransferase (EC 2.5.1.90), no gene assigned.
- 1-hydroxy-2-methyl-2-(E)-butenyl 4-diphosphate + H+ + NADPH -> H2O + Isopentenyl diphosphate + NADP+ in the cytosol. isopentenyl-diphosphateNAD(P)+ oxidoreductase (EC 1.17.1.2), encoded by ERR2221198.contigs.RAST.CDS.1458.

Genes: ERR2221198.contigs.RAST.CDS.2529, ERR2221198.contigs.RAST.CDS.1458, ERR2221198.contigs.RAST.CDS.2479, ERR2221198.contigs.RAST.CDS.214, ERR2221198.contigs.RAST.CDS.1509, ERR2221198.contigs.RAST.CDS.1454, ERR2221198.contigs.RAST.CDS.598, ERR2221198.contigs.RAST.CDS.140